Organism: Nostoc cycadae WK-1. Proteins placed by automatic annotation (unreviewed entries).

Member: UDP-glucose--hexose-1-phosphate uridylyltransferase (EC 2.7.7.12). Genes: NCWK1_1006 (A0A2H6LDI9)
  alpha-D-galactose 1-phosphate + UDP-alpha-D-glucose = alpha-D-glucose 1-phosphate + UDP-alpha-D-galactose [RHEA:13989]
Member: UDP-glucose 4-epimerase (EC 5.1.3.2). Genes: NCWK1_1008 (A0A2H6LDH3), NCWK1_4304 (A0A2H6LMU1)
  UDP-alpha-D-glucose = UDP-alpha-D-galactose [RHEA:22168]

Pathway: galactose metabolism (carbohydrate metabolism) in Nostoc cycadae WK-1.
